MapMan bin: Carbohydrate metabolism > nucleotide sugar biosynthesis > UDP-D-galacturonic acid biosynthesis > salvage biosynthesis
Species: Brassica oleracea
Database: MapMan bin assignment (PLAZA 5.0)
Identifier: 3.13.4.2
Parent bin: Carbohydrate metabolism > nucleotide sugar biosynthesis > UDP-D-galacturonic acid biosynthesis
Child terms with annotated genes: Carbohydrate metabolism > nucleotide sugar biosynthesis > UDP-D-galacturonic acid biosynthesis > salvage biosynthesis > galacturonokinase (1)

Carbohydrate metabolism > nucleotide sugar biosynthesis > UDP-D-galacturonic acid biosynthesis > salvage biosynthesis > galacturonokinase (1):
- BolC5t34395H
